Inositol phosphate metabolism - Caldimonas thermodepolymerans
KEGG pathway sthm00562
Organism: Caldimonas thermodepolymerans (Prokaryotes > Bacteria > Betaproteobacteria > Caldimonas)
The steps and any description are KEGG's general ones. This genome's genes are matched to them by orthology.
Class: Metabolism > Carbohydrate metabolism

[Reactions]
1D-myo-Inositol 3-phosphate => myo-Inositol. 1D-myo-Inositol 3-phosphate + H2O <=> myo-Inositol + Orthophosphate (R01187, EC 3.1.3.25). Catalysed by myo-inositol-1(or 4)-monophosphatase: IS481_06970.
Inositol 1-phosphate => myo-Inositol. Inositol 1-phosphate + H2O <=> myo-Inositol + Orthophosphate (R01185, EC 3.1.3.25). Catalysed by myo-inositol-1(or 4)-monophosphatase: IS481_06970.
3-Oxopropanoate => Acetyl-CoA. 3-Oxopropanoate + CoA + NAD+ <=> Acetyl-CoA + CO2 + NADH + H+ (R00705, EC 1.2.1.18, 1.2.1.27). Catalysed by malonate-semialdehyde dehydrogenase (acetylating) / methylmalonate-semialdehyde dehydrogenase: IS481_17710.
3-Oxopropanoate => Acetyl-CoA. 3-Oxopropanoate + CoA + NADP+ <=> Acetyl-CoA + CO2 + NADPH + H+ (R00706, EC 1.2.1.18). Catalysed by malonate-semialdehyde dehydrogenase (acetylating) / methylmalonate-semialdehyde dehydrogenase: IS481_17710.
Glycerone phosphate => D-Glyceraldehyde 3-phosphate. D-Glyceraldehyde 3-phosphate <=> Glycerone phosphate (R01015, EC 5.3.1.1). Catalysed by triosephosphate isomerase (TIM): IS481_11345.
myo-Inositol 4-phosphate => myo-Inositol. myo-Inositol 4-phosphate + H2O <=> myo-Inositol + Orthophosphate (R01186, EC 3.1.3.25). Catalysed by myo-inositol-1(or 4)-monophosphatase: IS481_06970.
